One subsystem of 7998 (GEMsforTrophicLevels), a genome-scale metabolic model of Ictalurus punctatus: 76 reactions and 67 genes.

reaction | equation | compartment | EC | gene rule | PMID
HMR_0453 | glyceraldehyde + H+ + NADPH ⇌ glycerol + NADP+ | cytosol | 1.1.1.1, 1.1.1.2, 1.1.1.21, 1.1.1.72 | ENSIPUG00000003705 or ENSIPUG00000003792 or ENSIPUG00000006082 or ENSIPUG00000006321 or ENSIPUG00000007448 or ENSIPUG00000009095 or ENSIPUG00000021030 or ENSIPUG00000024151 | 11716357, 6753936, 6815419, 8916913, 9693960
HMR_0456 | glyceraldehyde + H2O + NAD+ → glycerate + 2 H+ + NADH | cytosol | 1.2.1.3 | ENSIPUG00000002039 or ENSIPUG00000002666 or ENSIPUG00000007886 or ENSIPUG00000008571 or ENSIPUG00000010995 or ENSIPUG00000016544 | 12705826, 170276, 6189823, 6285247, 8155713
HMR_0458 | glycerol + NADP+ → glyceraldehyde + H+ + NADPH | mitochondria | 1.1.1.1, 1.1.1.2, 1.1.1.21, 1.1.1.72 | ENSIPUG00000003705 or ENSIPUG00000003792 or ENSIPUG00000006082 or ENSIPUG00000006321 or ENSIPUG00000007448 or ENSIPUG00000009095 or ENSIPUG00000021030 or ENSIPUG00000024151 | 11716357, 6753936, 6815419, 8916913, 9693960
HMR_0459 | glyceraldehyde + H2O + NAD+ → glycerate + 2 H+ + NADH | mitochondria | 1.2.1.3 | ENSIPUG00000002039 or ENSIPUG00000002666 or ENSIPUG00000007886 or ENSIPUG00000008571 or ENSIPUG00000010995 or ENSIPUG00000016544 | 12705826, 170276, 6189823, 6285247, 8155713
HMR_0463 | H2O + PC-LD pool → 2-lysolecithin pool + H+ + fatty acid pool | endoplasmic reticulum | 3.1.1.4 | ENSIPUG00000001147 or ENSIPUG00000001929 or ENSIPUG00000002213 or ENSIPUG00000010211 or ENSIPUG00000012593 or ENSIPUG00000012617 or ENSIPUG00000012647 or ENSIPUG00000013557 or ENSIPUG00000014935 or ENSIPUG00000017453 or ENSIPUG00000017669 or ENSIPUG00000019042 or ENSIPUG00000020935 or ENSIPUG00000022084 or ENSIPUG00000023905 or ENSIPUG00000024036 | 11275266, 14744027, 7356635
HMR_0486 | lauroyl-CoA + sn-glycerol-3-phosphate → 1-acylglycerol-3P-laur + CoA | cytosol | 2.3.1.15 | ENSIPUG00000003715 or ENSIPUG00000004176 or ENSIPUG00000016615 or ENSIPUG00000023560 | 12573444, 17170135, 17389595
HMR_0487 | sn-glycerol-3-phosphate + tridecanoyl-CoA → 1-acylglycerol-3P-tridec + CoA | cytosol | 2.3.1.15 | ENSIPUG00000003715 or ENSIPUG00000004176 or ENSIPUG00000016615 or ENSIPUG00000023560 | 12573444, 17170135, 17389595
HMR_0488 | myristoyl-CoA + sn-glycerol-3-phosphate → 1-acylglycerol-3P-myrist + CoA | cytosol | 2.3.1.15 | ENSIPUG00000003715 or ENSIPUG00000004176 or ENSIPUG00000016615 or ENSIPUG00000023560 | 12573444, 17170135, 17389595
HMR_0489 | (9E)-tetradecenoyl-CoA + sn-glycerol-3-phosphate → 1-acylglycerol-3P-9-tetrade + CoA | cytosol | 2.3.1.15 | ENSIPUG00000003715 or ENSIPUG00000004176 or ENSIPUG00000016615 or ENSIPUG00000023560 | 12573444, 17170135, 17389595
HMR_0490 | (7Z)-tetradecenoyl-CoA + sn-glycerol-3-phosphate → 1-acylglycerol-3P-7-tetrade + CoA | cytosol | 2.3.1.15 | ENSIPUG00000003715 or ENSIPUG00000004176 or ENSIPUG00000016615 or ENSIPUG00000023560 | 12573444, 17170135, 17389595
HMR_0491 | 5-tetradecenoyl-CoA + sn-glycerol-3-phosphate → 1-acylglycerol-3P-5-tetrade + CoA | cytosol | 2.3.1.15 | ENSIPUG00000003715 or ENSIPUG00000004176 or ENSIPUG00000016615 or ENSIPUG00000023560 | 12573444, 17170135, 17389595
HMR_0492 | pentadecanoyl-CoA + sn-glycerol-3-phosphate → 1-acylglycerol-3P-pentade + CoA | cytosol | 2.3.1.15 | ENSIPUG00000003715 or ENSIPUG00000004176 or ENSIPUG00000016615 or ENSIPUG00000023560 | 12573444, 17170135, 17389595
HMR_0493 | palmitoyl-CoA + sn-glycerol-3-phosphate → 1-acylglycerol-3P-palm + CoA | cytosol | 2.3.1.15 | ENSIPUG00000003715 or ENSIPUG00000004176 or ENSIPUG00000016615 or ENSIPUG00000023560 | 12573444, 17170135, 17389595
HMR_0494 | palmitoleoyl-CoA + sn-glycerol-3-phosphate → 1-acylglycerol-3P-palmn + CoA | cytosol | 2.3.1.15 | ENSIPUG00000003715 or ENSIPUG00000004176 or ENSIPUG00000016615 or ENSIPUG00000023560 | 12573444, 17170135, 17389595
HMR_0495 | 7-hexadecenoyl-CoA + sn-glycerol-3-phosphate → 1-acylglycerol-3P-7-hexade + CoA | cytosol | 2.3.1.15 | ENSIPUG00000003715 or ENSIPUG00000004176 or ENSIPUG00000016615 or ENSIPUG00000023560 | 12573444, 17170135, 17389595
HMR_0496 | heptadecanoyl-CoA + sn-glycerol-3-phosphate → 1-acylglycerol-3P-heptade + CoA | cytosol | 2.3.1.15 | ENSIPUG00000003715 or ENSIPUG00000004176 or ENSIPUG00000016615 or ENSIPUG00000023560 | 12573444, 17170135, 17389595
HMR_0497 | (10Z)-heptadecenoyl-CoA + sn-glycerol-3-phosphate → 1-acylglycerol-3P-10-heptade + CoA | cytosol | 2.3.1.15 | ENSIPUG00000003715 or ENSIPUG00000004176 or ENSIPUG00000016615 or ENSIPUG00000023560 | 12573444, 17170135, 17389595
HMR_0498 | 9-heptadecenoyl-CoA + sn-glycerol-3-phosphate → 1-acylglycerol-3P-9-heptade + CoA | cytosol | 2.3.1.15 | ENSIPUG00000003715 or ENSIPUG00000004176 or ENSIPUG00000016615 or ENSIPUG00000023560 | 12573444, 17170135, 17389595
HMR_0499 | sn-glycerol-3-phosphate + stearoyl-CoA → 1-acylglycerol-3P-stea + CoA | cytosol | 2.3.1.15 | ENSIPUG00000003715 or ENSIPUG00000004176 or ENSIPUG00000016615 or ENSIPUG00000023560 | 12573444, 17170135, 17389595
HMR_0500 | (13Z)-octadecenoyl-CoA + sn-glycerol-3-phosphate → 1-acylglycerol-3P-13-octade + CoA | cytosol | 2.3.1.15 | ENSIPUG00000003715 or ENSIPUG00000004176 or ENSIPUG00000016615 or ENSIPUG00000023560 | 12573444, 17170135, 17389595
HMR_0501 | cis-vaccenoyl-CoA + sn-glycerol-3-phosphate → 1-acylglycerol-3P-cis-vac + CoA | cytosol | 2.3.1.15 | ENSIPUG00000003715 or ENSIPUG00000004176 or ENSIPUG00000016615 or ENSIPUG00000023560 | 12573444, 17170135, 17389595
HMR_0502 | oleoyl-CoA + sn-glycerol-3-phosphate → 1-acylglycerol-3P-ol + CoA | cytosol | 2.3.1.15 | ENSIPUG00000003715 or ENSIPUG00000004176 or ENSIPUG00000016615 or ENSIPUG00000023560 | 12573444, 17170135, 17389595
HMR_0503 | (9E)-octadecenoyl-CoA + sn-glycerol-3-phosphate → 1-acylglycerol-3P-9-octade + CoA | cytosol | 2.3.1.15 | ENSIPUG00000003715 or ENSIPUG00000004176 or ENSIPUG00000016615 or ENSIPUG00000023560 | 12573444, 17170135, 17389595
HMR_0504 | (7Z)-octadecenoyl-CoA + sn-glycerol-3-phosphate → 1-acylglycerol-3P-7-octade + CoA | cytosol | 2.3.1.15 | ENSIPUG00000003715 or ENSIPUG00000004176 or ENSIPUG00000016615 or ENSIPUG00000023560 | 12573444, 17170135, 17389595
HMR_0505 | (6Z,9Z)-octadecadienoyl-CoA + sn-glycerol-3-phosphate → 1-acylglycerol-3P-6,9-octa + CoA | cytosol | 2.3.1.15 | ENSIPUG00000003715 or ENSIPUG00000004176 or ENSIPUG00000016615 or ENSIPUG00000023560 | 12573444, 17170135, 17389595
HMR_0506 | nonadecanoyl-CoA + sn-glycerol-3-phosphate → 1-acylglycerol-3P-nanode + CoA | cytosol | 2.3.1.15 | ENSIPUG00000003715 or ENSIPUG00000004176 or ENSIPUG00000016615 or ENSIPUG00000023560 | -
HMR_0507 | eicosanoyl-CoA + sn-glycerol-3-phosphate → 1-acylglycerol-3P-eico + CoA | cytosol | 2.3.1.15 | ENSIPUG00000003715 or ENSIPUG00000004176 or ENSIPUG00000016615 or ENSIPUG00000023560 | 12573444, 17170135, 17389595
HMR_0508 | (13Z)-eicosenoyl-CoA + sn-glycerol-3-phosphate → 1-acylglycerol-3P-13-eicose + CoA | cytosol | 2.3.1.15 | ENSIPUG00000003715 or ENSIPUG00000004176 or ENSIPUG00000016615 or ENSIPUG00000023560 | 12573444, 17170135, 17389595
HMR_0509 | (11Z)-eicosenoyl-CoA + sn-glycerol-3-phosphate → 1-acylglycerol-3P-11-eico + CoA | cytosol | 2.3.1.15 | ENSIPUG00000003715 or ENSIPUG00000004176 or ENSIPUG00000016615 or ENSIPUG00000023560 | 12573444, 17170135, 17389595
HMR_0510 | 9-eicosenoyl-CoA + sn-glycerol-3-phosphate → 1-acylglycerol-3P-9-eicose + CoA | cytosol | 2.3.1.15 | ENSIPUG00000003715 or ENSIPUG00000004176 or ENSIPUG00000016615 or ENSIPUG00000023560 | 12573444, 17170135, 17389595
HMR_0511 | (8Z,11Z)-eicosadienoyl-CoA + sn-glycerol-3-phosphate → 1-acylglycerol-3P-8,11-eico + CoA | cytosol | 2.3.1.15 | ENSIPUG00000003715 or ENSIPUG00000004176 or ENSIPUG00000016615 or ENSIPUG00000023560 | 12573444, 17170135, 17389595
HMR_0512 | (5Z,8Z,11Z)-eicosatrienoyl-CoA + sn-glycerol-3-phosphate → 1-acylglycerol-3P-5,8,11-eico + CoA | cytosol | 2.3.1.15 | ENSIPUG00000003715 or ENSIPUG00000004176 or ENSIPUG00000016615 or ENSIPUG00000023560 | 12573444, 17170135, 17389595
HMR_0513 | heneicosanoyl-CoA + sn-glycerol-3-phosphate → 1-acylglycerol-3P-heneico + CoA | cytosol | 2.3.1.15 | ENSIPUG00000003715 or ENSIPUG00000004176 or ENSIPUG00000016615 or ENSIPUG00000023560 | -
HMR_0514 | docosanoyl-CoA + sn-glycerol-3-phosphate → 1-acylglycerol-3P-docosa + CoA | cytosol | 2.3.1.15 | ENSIPUG00000003715 or ENSIPUG00000004176 or ENSIPUG00000016615 or ENSIPUG00000023560 | 12573444, 17170135, 17389595
HMR_0515 | (13Z)-docosenoyl-CoA + sn-glycerol-3-phosphate → 1-acylglycerol-3P-13-docose + CoA | cytosol | 2.3.1.15 | ENSIPUG00000003715 or ENSIPUG00000004176 or ENSIPUG00000016615 or ENSIPUG00000023560 | 12573444, 17170135, 17389595
HMR_0516 | (11Z)-docosenoyl-CoA + sn-glycerol-3-phosphate → 1-acylglycerol-3P-11-docose + CoA | cytosol | 2.3.1.15 | ENSIPUG00000003715 or ENSIPUG00000004176 or ENSIPUG00000016615 or ENSIPUG00000023560 | 12573444, 17170135, 17389595
HMR_0517 | sn-glycerol-3-phosphate + tricosanoyl-CoA → 1-acylglycerol-3P-trico + CoA | cytosol | 2.3.1.15 | ENSIPUG00000003715 or ENSIPUG00000004176 or ENSIPUG00000016615 or ENSIPUG00000023560 | 12573444, 17170135, 17389595
HMR_0518 | sn-glycerol-3-phosphate + tetracosanoyl-CoA → 1-acylglycerol-3P-tetraco + CoA | cytosol | 2.3.1.15 | ENSIPUG00000003715 or ENSIPUG00000004176 or ENSIPUG00000016615 or ENSIPUG00000023560 | 12573444, 17170135, 17389595
HMR_0519 | (15Z)-tetracosenoyl-CoA + sn-glycerol-3-phosphate → 1-acylglycerol-3P-15-tetra + CoA | cytosol | 2.3.1.15 | ENSIPUG00000003715 or ENSIPUG00000004176 or ENSIPUG00000016615 or ENSIPUG00000023560 | 12573444, 17170135, 17389595
HMR_0520 | hexacosanoyl-CoA + sn-glycerol-3-phosphate → 1-acylglycerol-3P-hexacosa + CoA | cytosol | 2.3.1.15 | ENSIPUG00000003715 or ENSIPUG00000004176 or ENSIPUG00000016615 or ENSIPUG00000023560 | 12573444, 17170135, 17389595
HMR_0521 | hexacosenoyl-CoA + sn-glycerol-3-phosphate → 1-acylglycerol-3P-hexecose + CoA | cytosol | 2.3.1.15 | ENSIPUG00000003715 or ENSIPUG00000004176 or ENSIPUG00000016615 or ENSIPUG00000023560 | 12573444, 17170135, 17389595
HMR_0522 | linolenoyl-CoA + sn-glycerol-3-phosphate → 1-acylglycerol-3P-linolen + CoA | cytosol | 2.3.1.15 | ENSIPUG00000003715 or ENSIPUG00000004176 or ENSIPUG00000016615 or ENSIPUG00000023560 | 12573444, 17170135, 17389595
HMR_0523 | (6Z,9Z,12Z,15Z)-octadecatetraenoyl-CoA + sn-glycerol-3-phosphate → 1-acylglycerol-3P-6,9,12,15-octa + CoA | cytosol | 2.3.1.15 | ENSIPUG00000003715 or ENSIPUG00000004176 or ENSIPUG00000016615 or ENSIPUG00000023560 | 12573444, 17170135, 17389595
HMR_0524 | (8Z,11Z,14Z,17Z)-eicosatetraenoyl-CoA + sn-glycerol-3-phosphate → 1-acylglycerol-3P-8,11,14,17-eico + CoA | cytosol | 2.3.1.15 | ENSIPUG00000003715 or ENSIPUG00000004176 or ENSIPUG00000016615 or ENSIPUG00000023560 | 12573444, 17170135, 17389595
HMR_0525 | (5Z,8Z,11Z,14Z,17Z)-eicosapentaenoyl-CoA + sn-glycerol-3-phosphate → 1-acylglycerol-3P-5,8,11,14,17-eico + CoA | cytosol | 2.3.1.15 | ENSIPUG00000003715 or ENSIPUG00000004176 or ENSIPUG00000016615 or ENSIPUG00000023560 | 12573444, 17170135, 17389595
HMR_0526 | (7Z,10Z,13Z,16Z,19Z)-docosapentaenoyl-CoA + sn-glycerol-3-phosphate → 1-acylglycerol-3P-7,10,13,16,19-docosa + CoA | cytosol | 2.3.1.15 | ENSIPUG00000003715 or ENSIPUG00000004176 or ENSIPUG00000016615 or ENSIPUG00000023560 | 12573444, 17170135, 17389595
HMR_0527 | (9Z,12Z,15Z,18Z,21Z)-tetracosapentaenoyl-CoA + sn-glycerol-3-phosphate → 1-acylglycerol-3P-9,12,15,18,21-tetra + CoA | cytosol | 2.3.1.15 | ENSIPUG00000003715 or ENSIPUG00000004176 or ENSIPUG00000016615 or ENSIPUG00000023560 | 12573444, 17170135, 17389595
HMR_0528 | (6Z,9Z,12Z,15Z,18Z,21Z)-tetracosahexaenoyl-CoA + sn-glycerol-3-phosphate → 1-acylglycerol-3P-6,9,12,15,18,21-tetra + CoA | cytosol | 2.3.1.15 | ENSIPUG00000003715 or ENSIPUG00000004176 or ENSIPUG00000016615 or ENSIPUG00000023560 | 12573444, 17170135, 17389595
HMR_0529 | (4Z,7Z,10Z,13Z,16Z,19Z)-docosahexaenoyl-CoA + sn-glycerol-3-phosphate → 1-acylglycerol-3P-4,7,10,13,16,19-doco + CoA | cytosol | 2.3.1.15 | ENSIPUG00000003715 or ENSIPUG00000004176 or ENSIPUG00000016615 or ENSIPUG00000023560 | 12573444, 17170135, 17389595
HMR_0530 | (11Z,14Z,17Z)-eicosatrienoyl-CoA + sn-glycerol-3-phosphate → 1-acylglycerol-3P-11,14,17-eico + CoA | cytosol | 2.3.1.15 | ENSIPUG00000003715 or ENSIPUG00000004176 or ENSIPUG00000016615 or ENSIPUG00000023560 | 12573444, 17170135, 17389595
HMR_0531 | 13,16,19-docosatrienoyl-CoA + sn-glycerol-3-phosphate → 1-acylglycerol-3P-13,16,19-doco + CoA | cytosol | 2.3.1.15 | ENSIPUG00000003715 or ENSIPUG00000004176 or ENSIPUG00000016615 or ENSIPUG00000023560 | 12573444, 17170135, 17389595
HMR_0532 | 10,13,16,19-docosatetraenoyl-CoA + sn-glycerol-3-phosphate → 1-acylglycerol-3P-10,13,16,19-doco + CoA | cytosol | 2.3.1.15 | ENSIPUG00000003715 or ENSIPUG00000004176 or ENSIPUG00000016615 or ENSIPUG00000023560 | 12573444, 17170135, 17389595
HMR_0533 | 12,15,18,21-tetracosatetraenoyl-CoA + sn-glycerol-3-phosphate → 1-acylglycerol-3P-12,15,18,21-tetra + CoA | cytosol | 2.3.1.15 | ENSIPUG00000003715 or ENSIPUG00000004176 or ENSIPUG00000016615 or ENSIPUG00000023560 | 12573444, 17170135, 17389595
HMR_0534 | linoleoyl-CoA + sn-glycerol-3-phosphate → 1-acylglycerol-3P-lin + CoA | cytosol | 2.3.1.15 | ENSIPUG00000003715 or ENSIPUG00000004176 or ENSIPUG00000016615 or ENSIPUG00000023560 | 12573444, 17170135, 17389595
HMR_0535 | gamma-linolenoyl-CoA + sn-glycerol-3-phosphate → 1-acylglycerol-3P-gamma-lin + CoA | cytosol | 2.3.1.15 | ENSIPUG00000003715 or ENSIPUG00000004176 or ENSIPUG00000016615 or ENSIPUG00000023560 | 12573444, 17170135, 17389595
HMR_0536 | dihomo-gamma-linolenoyl-CoA + sn-glycerol-3-phosphate → 1-acylglycerol-3P-dihomo-gamma + CoA | cytosol | 2.3.1.15 | ENSIPUG00000003715 or ENSIPUG00000004176 or ENSIPUG00000016615 or ENSIPUG00000023560 | 12573444, 17170135, 17389595
HMR_0537 | arachidonyl-CoA + sn-glycerol-3-phosphate → 1-acylglycerol-3P-arach + CoA | cytosol | 2.3.1.15 | ENSIPUG00000003715 or ENSIPUG00000004176 or ENSIPUG00000016615 or ENSIPUG00000023560 | 12573444, 17170135, 17389595
HMR_0538 | (7Z,10Z,13Z,16Z)-docosatetraenoyl-CoA + sn-glycerol-3-phosphate → 1-acylglycerol-3P-7,10,13,16-docosa + CoA | cytosol | 2.3.1.15 | ENSIPUG00000003715 or ENSIPUG00000004176 or ENSIPUG00000016615 or ENSIPUG00000023560 | 12573444, 17170135, 17389595
HMR_0539 | (9Z,12Z,15Z,18Z)-tetracosatetraenoyl-CoA + sn-glycerol-3-phosphate → 1-acylglycerol-3P-9,12,15,18-tetraco + CoA | cytosol | 2.3.1.15 | ENSIPUG00000003715 or ENSIPUG00000004176 or ENSIPUG00000016615 or ENSIPUG00000023560 | 12573444, 17170135, 17389595
HMR_0540 | (6Z,9Z,12Z,15Z,18Z)-tetracosapentaenoyl-CoA + sn-glycerol-3-phosphate → 1-acylglycerol-3P-6,9,12,15,18-tetraco + CoA | cytosol | 2.3.1.15 | ENSIPUG00000003715 or ENSIPUG00000004176 or ENSIPUG00000016615 or ENSIPUG00000023560 | 12573444, 17170135, 17389595
HMR_0541 | (4Z,7Z,10Z,13Z,16Z)-docosapentaenoyl-CoA + sn-glycerol-3-phosphate → 1-acylglycerol-3P-4,7,10,13,16-docosa + CoA | cytosol | 2.3.1.15 | ENSIPUG00000003715 or ENSIPUG00000004176 or ENSIPUG00000016615 or ENSIPUG00000023560 | 12573444, 17170135, 17389595
HMR_0542 | (11Z,14Z)-eicosadienoyl-CoA + sn-glycerol-3-phosphate → 1-acylglycerol-3P-11,14-eicosa + CoA | cytosol | 2.3.1.15 | ENSIPUG00000003715 or ENSIPUG00000004176 or ENSIPUG00000016615 or ENSIPUG00000023560 | 12573444, 17170135, 17389595
HMR_0543 | (13Z,16Z)-docosadienoyl-CoA + sn-glycerol-3-phosphate → 1-acylglycerol-3P-13,16-docosa + CoA | cytosol | 2.3.1.15 | ENSIPUG00000003715 or ENSIPUG00000004176 or ENSIPUG00000016615 or ENSIPUG00000023560 | 12573444, 17170135, 17389595
HMR_0544 | 10,13,16-docosatrienoyl-CoA + sn-glycerol-3-phosphate → 1-acylglycerol-3P-10,13,16-docosa + CoA | cytosol | 2.3.1.15 | ENSIPUG00000003715 or ENSIPUG00000004176 or ENSIPUG00000016615 or ENSIPUG00000023560 | 12573444, 17170135, 17389595
HMR_0673 | 1-acylglycerol-LD-TG1 pool + ATP → ADP + H+ + 1-acylglycerol-3P pool | cytosol | 2.7.1.94 | ENSIPUG00000023045 | -
HMR_0588 | 1-acylglycerol-3P pool + acyl-CoA pool → CoA + phosphatidate-LD-TAG pool | cytosol | 2.3.1.51 | ENSIPUG00000000078 or ENSIPUG00000005567 or ENSIPUG00000009836 or ENSIPUG00000013591 or ENSIPUG00000016988 or ENSIPUG00000020311 or ENSIPUG00000021366 or ENSIPUG00000021660 or ENSIPUG00000021831 or ENSIPUG00000023454 | 16620771
HMR_0596 | H2O + phosphatidate-LD-TAG pool → 1,2-diacylglycerol-LD-TAG pool + Pi | cytosol | 3.1.3.4 | ENSIPUG00000003806 or ENSIPUG00000004304 or ENSIPUG00000007079 or ENSIPUG00000008313 or ENSIPUG00000012882 or ENSIPUG00000013461 or ENSIPUG00000013839 or ENSIPUG00000014030 or ENSIPUG00000014136 or ENSIPUG00000015517 or ENSIPUG00000018135 or ENSIPUG00000019080 or ENSIPUG00000020023 or ENSIPUG00000024346 or ENSIPUG00000024660 or ENSIPUG00000025077 | 15258914, 8403799
HMR_0674 | 1-acylglycerol-LD-PC pool + ATP → ADP + H+ + 1-acylglycerol-3P pool | cytosol | 2.7.1.94 | ENSIPUG00000023045 | -
HMR_0675 | 1-acylglycerol-LD-PE pool + ATP → ADP + H+ + 1-acylglycerol-3P pool | cytosol | 2.7.1.94 | ENSIPUG00000023045 | -
HMR_0676 | 1-acylglycerol-LD-PS pool + ATP → ADP + H+ + 1-acylglycerol-3P pool | cytosol | 2.7.1.94 | ENSIPUG00000023045 | -
HMR_0677 | 1-acylglycerol-LD-PI pool + ATP → ADP + H+ + 1-acylglycerol-3P pool | cytosol | 2.7.1.94 | ENSIPUG00000023045 | -
Acylglycerol Kinase | 1-acylglycerol-LD-SM pool + ATP → ADP + H+ + 1-acylglycerol-3P pool | cytosol | 2.7.1.94 | ENSIPUG00000023045 | -
HMR_4296 | ethanolamine-phosphate + H2O → acetaldehyde + H+ + NH3 + Pi | cytosol | 4.2.3.2 | ENSIPUG00000019715 | 5498429
HMR_4390 | DHAP + H2O ⇌ glycerone + Pi | extracellular | 3.1.3.1 | ENSIPUG00000013180 or ENSIPUG00000024465 | 1730777, 3042787
HMR_5254 | H2O + PC-LD pool → 2-lysolecithin pool + H+ + fatty acid pool | lysosome | 3.1.1.4 | ENSIPUG00000001147 or ENSIPUG00000001929 or ENSIPUG00000002213 or ENSIPUG00000010211 or ENSIPUG00000012593 or ENSIPUG00000012617 or ENSIPUG00000012647 or ENSIPUG00000013557 or ENSIPUG00000014935 or ENSIPUG00000017453 or ENSIPUG00000017669 or ENSIPUG00000019042 or ENSIPUG00000020935 or ENSIPUG00000022084 or ENSIPUG00000023905 or ENSIPUG00000024036 | 11275266, 14744027, 7356635
HMR_7599 | 1-alkyl-2-acylglycerol + CDP-ethanolamine → 1-alkyl-2-acylglycerophosphoethanolamine + CMP + H+ | cytosol | 2.7.8.1 | ENSIPUG00000000603 or ENSIPUG00000016726 or ENSIPUG00000017824 | -

Subsystem: Glycerolipid metabolism